One subsystem of KBase model GCF_000346595.1, a genome-scale metabolic model of Candidatus Liberibacter asiaticus str. gxpsy: 10 reactions and 10 genes.
The model file names no subsystems; reactions are grouped by the subsystem or pathway that their identifiers have in BiGG, VMH, KEGG or MetaCyc, so a group may be only a fragment of its pathway.

- L-Glutamate [extracellular space] + Na+ [extracellular space] <-> L-Glutamate [cytosol] + Na+ [cytosol]. Na+/glutamate symport, encoded by WSI_RS05185.
- H2O [cytosol] + ATP [cytosol] + L-Leucine [extracellular space] -> ADP [cytosol] + Phosphate [cytosol] + H+ [cytosol] + L-Leucine [cytosol]. nonpolar-amino-acid-transporting ATPase (EC 3.6.3.22), encoded by WSI_RS03860.
- H2O [cytosol] + ATP [cytosol] + L-Aspartate [extracellular space] -> ADP [cytosol] + Phosphate [cytosol] + L-Aspartate [cytosol] + H+ [cytosol]. ATP phosphohydrolase (polar-amino-acid-importing) (EC 3.6.3.21), encoded by WSI_RS00170 and WSI_RS00175 and WSI_RS00165.
- H2O [cytosol] + ATP [cytosol] + L-Glutamate [extracellular space] -> ADP [cytosol] + Phosphate [cytosol] + L-Glutamate [cytosol] + H+ [cytosol]. ATP phosphohydrolase (polar-amino-acid-importing) (EC 3.6.3.21), encoded by WSI_RS00170 and WSI_RS00175 and WSI_RS00165.
- H2O [cytosol] + ATP [cytosol] + BET [extracellular space] -> ADP [cytosol] + Phosphate [cytosol] + H+ [cytosol] + BET [cytosol]. Glycine betaine transport via ABC system (EC 3.A.1.12.-), encoded by WSI_RS01035 or WSI_RS01045.
- H2O [cytosol] + ATP [cytosol] + L-Proline [extracellular space] -> ADP [cytosol] + Phosphate [cytosol] + H+ [cytosol] + L-Proline [cytosol]. nonpolar-amino-acid-transporting ATPase (EC 3.6.3.22), encoded by WSI_RS01035 or WSI_RS01045.
- H2O [cytosol] + ATP [cytosol] + L-Isoleucine [extracellular space] -> ADP [cytosol] + Phosphate [cytosol] + H+ [cytosol] + L-Isoleucine [cytosol]. nonpolar-amino-acid-transporting ATPase (EC 3.6.3.22), encoded by WSI_RS03860.
- H2O [cytosol] + ATP [cytosol] + L-Valine [extracellular space] -> ADP [cytosol] + Phosphate [cytosol] + H+ [cytosol] + L-Valine [cytosol]. nonpolar-amino-acid-transporting ATPase (EC 3.6.3.22), encoded by WSI_RS03860.
- H2O [cytosol] + ATP [cytosol] + Thiamin [extracellular space] -> ADP [cytosol] + Phosphate [cytosol] + H+ [cytosol] + Thiamin [cytosol]. thiamine transport via ABC system (EC 7.6.2.p), encoded by WSI_RS03170 and WSI_RS03160 and WSI_RS03165.
- D-Glucose [extracellular space] + Phosphoenolpyruvate [cytosol] -> Pyruvate [cytosol] + D-glucose-6-phosphate [cytosol]. D-glucose transport via PEP:Pyr PTS, no gene assigned.

Genes: WSI_RS05185, WSI_RS03860, WSI_RS00170, WSI_RS00175, WSI_RS00165, WSI_RS01035, WSI_RS01045, WSI_RS03170, WSI_RS03160, WSI_RS03165

Subsystem: Transport, Inner Membrane